L-valine degradation in Vitreimonas silvestris

Class: Amino-acid degradation. Proteins placed by automatic annotation (unreviewed entries).

Member: 3-hydroxyisobutyrate dehydrogenase (EC 1.1.1.31). Genes: mmsB (DSM104635_00681, A0A6I6MMB8)
  3-hydroxy-2-methylpropanoate + NAD(+) = 2-methyl-3-oxopropanoate + NADH + H(+) [RHEA:17681]
